A KEGG organism pathway
Organism: Malassezia sympodialis (Eukaryotes > Fungi > Basidiomycetes > Malasseziomycetes)
Genes are placed on KEGG's reference pathway by orthology. The organism may not use every step.

## Interactions and regulation (reference wiring, genes placed by orthology)
- Sirolimus (JAN/USAN/INN) is linked to MSY001_0395 [MTOR] (relation type not given).
- MSY001_0395 [MTOR] activates the complex of MSY001_2635 [SNRPD3] + MSY001_2233 [SIN3A].
- MSY001_2781 [SSK1] indirectly activates MSY001_2443 [PBS2].
- MSY001_2443 [PBS2] activates MSY001_2671 [P38] by phosphorylation.
- MSY001_2671 [P38] indirectly activates MSY001_0131 [CSNK2B].
- MSY001_2211 [MKK1_2] activates SLT2 by phosphorylation.
- MSY001_1461 [FIS1] activates MSY001_0350 [DNM1L].
- The complex of MSY001_3233 [MDM34] + MSY001_0594 [MDM12] + MSY001_0504 [MMM1] activates MSY001_0350 [DNM1L].

## Genes
- MSY001_0395: uncharacterized protein [K07203; EC 2.7.11.1]
- MSY001_2635: uncharacterized protein [K11088]
- MSY001_2233: uncharacterized protein [K11644]
- MSY001_2211: uncharacterized protein [K08294; EC 2.7.12.2]
- SLT2 (MSY001_0128): MAPK-like protein [K04464; EC 2.7.11.24]
- MSY001_2781: uncharacterized protein [K11233]
- MSY001_2443: uncharacterized protein [K11227; EC 2.7.12.2]
- MSY001_2671: uncharacterized protein [K04441; EC 2.7.11.24]
- MSY001_0131: uncharacterized protein [K03115]
- MSY001_1461: uncharacterized protein [K17969]
- MSY001_0350: uncharacterized protein [K17065; EC 3.6.5.5]
- MSY001_3233: uncharacterized protein [K17775]
- MSY001_0594: uncharacterized protein [K17765]
- MSY001_0504: uncharacterized protein [K17764]
- MSY001_1231: uncharacterized protein [K08269; EC 2.7.11.1]
- MSY001_3119: uncharacterized protein [K19708; EC 3.1.3.16, 3.1.3.43]
- MSY001_0520: uncharacterized protein [K00889; EC 2.7.1.68]
- MSY001_2187: uncharacterized protein [K02332; EC 2.7.7.7]
- MSY001_3409: uncharacterized protein [K17800]

The pathway described above: Mitophagy - yeast - Malassezia sympodialis
KEGG pathway msym04139
Class: Cellular Processes > Transport and catabolism

Mitophagy, which refers to the selective elimination of impaired or excessive mitochondria, is considered to be the main mechanism for mitochondria quality and quantity control. In yeast, oxidative stress or inhibition of TOR induces expression of Agt32, the indispensable mitochondrial outer membrane receptor. Direct phosphorylation of Atg32 by CK2 triggers mitophagy, and two mitogen-activated protein kinase (MAPK) signal transduction pathways are also important in this process. Atg11 is an adaptor protein for selective autophagy, and recruits the cargo to the phagophore assembly site (PAS), where the autophagosome is generated. Then Atg32-Atg8 interaction enhances the formation of the autophagosome surrounding the mitochondria, which finally fuses with vacuoles for degradation. Atg32-Atg11 interaction may also be regulated by Yme1-mediated processing of Atg32, as well as by mitochondrial fission machinery. Some factors have been suggested to positively or negatively regulate the mitophagy via different mechanisms, including Atg1, Atg33, Mss4, Fmc1, Mdm38, Mip1, and Ubp3-Bre5 deubiquitination complex.
